Organism: Ruegeria pomeroyi DSS-3, genome GCF_000011965.2 (Alphaproteobacteria); 7 of 13 orthologous groups of one pathway present.

- PanB, Ketopantoate hydroxymethyltransferase (COG0413; EC 2.1.2.11): SPO_RS00515 (WP_011045875.1, 279 aa)
- PanE, Ketopantoate reductase (COG1893; EC 1.1.1.169): SPO_RS04855 (WP_011046715.1, 331 aa), SPO_RS08145 (WP_011047338.1, 311 aa)
- GadA, Aspartate 1-decarboxylase (COG0076; EC 4.1.1.11): SPO_RS18705 (WP_011049365.1, 469 aa)
- PanC, Pantothenate synthetase (pantoate--beta-alanine ligase, AMP-forming) (COG0414; EC 6.3.2.1): SPO_RS00520 (WP_011045876.1, 285 aa)
- CoaBC, Phosphopantothenoylcysteine synthetase (COG0452; EC 4.1.1.36;EC 6.3.2.5): SPO_RS02065 (WP_011046169.1, 398 aa)
- CoaD, Phosphopantetheine adenylyltransferase (COG0669; EC 2.7.7.3): SPO_RS11155 (WP_011047922.1, 165 aa)
- CoaE, Dephospho-CoA kinase (COG0237; EC 2.7.1.24): SPO_RS19745 (WP_011049561.1, 197 aa)
Not found in this genome: PanD (COG0853), aPPS (COG1701), CoaA (COG1072), PanK (COG5146), PoK (COG1829), CAB4 (COG1019)

Pathway or system: Pantothenate/CoA biosynthesis.
